A KEGG organism pathway
Organism: Vreelandella venusta MA-ZP17-13 (Prokaryotes > Bacteria > other Gammaproteobacteria > Vreelandella)
Projected from a reference pathway through KEGG orthologs, so not all of it need apply to this organism.

Reaction sequence 1
Step 1: D-Glucose 1-phosphate => dTDP-glucose. dTTP + D-Glucose 1-phosphate <=> Diphosphate + dTDP-glucose (R02328, EC 2.7.7.24). Catalysed by glucose-1-phosphate thymidylyltransferase: rfbA (EI420_13545).
Step 2: dTDP-glucose => dTDP-4-oxo-6-deoxy-D-glucose. dTDP-glucose <=> dTDP-4-oxo-6-deoxy-D-glucose + H2O (R06513, EC 4.2.1.46). Catalysed by dTDP-glucose 4,6-dehydratase: rfbB (EI420_13560).
Step 3: dTDP-4-oxo-6-deoxy-D-glucose <=> dTDP-4-dehydro-beta-L-rhamnose (R06514, EC 5.1.3.13). Catalysed by dTDP-4-dehydrorhamnose 3,5-epimerase: rfbC (EI420_03535), rfbC (EI420_13540).
Step 4: dTDP-4-dehydro-beta-L-rhamnose => dTDP-L-rhamnose. dTDP-L-rhamnose + NADP+ <=> dTDP-4-dehydro-beta-L-rhamnose + NADPH + H+ (R02777, EC 1.1.1.133). Catalysed by dTDP-4-dehydrorhamnose reductase: EI420_00690, rfbD (EI420_13555).

Further reactions
* D-Glucose 1-phosphate <=> D-Glucose 6-phosphate (R08639, EC 5.4.2.2). Catalysed by phosphoglucomutase: EI420_13380; phosphomannomutase / phosphoglucomutase: EI420_02435.
* 1D-myo-Inositol 3-phosphate => myo-Inositol. 1D-myo-Inositol 3-phosphate + H2O <=> myo-Inositol + Orthophosphate (R01187, EC 3.1.3.25). Catalysed by myo-inositol-1(or 4)-monophosphatase: EI420_03070, EI420_04175, EI420_10045.
* myo-Inositol => 2,4,6/3,5-Pentahydroxycyclohexanone. myo-Inositol + NAD+ <=> 2,4,6/3,5-Pentahydroxycyclohexanone + NADH + H+ (R01183, EC 1.1.1.18). Catalysed by myo-inositol 2-dehydrogenase / D-chiro-inositol 1-dehydrogenase: iolG (EI420_18010).
* D-Glucose => D-Glucose 6-phosphate. ATP + D-Glucose <=> ADP + D-Glucose 6-phosphate (R00299, EC 2.7.1.2). Catalysed by glucokinase: glk (EI420_07415).

This pathway is Streptomycin biosynthesis - Vreelandella venusta MA-ZP17-13.
KEGG pathway hvn00521
Class: Metabolism > Biosynthesis of other secondary metabolites

Streptomycin is an aminocyclitol-aminoglycoside antibiotic produced by Streptomyces griseus. Streptomycin consists of aminocyclitol (streptidine), 6-deoxyhexose (streptose), and N-methyl-L-glucosamine moieties, which are formed by independent biosynthetic pathways. All of the moieties are derived from D-glucose. The streptidine moiety is synthesized via myo-inositol, which is then oxidized at C-1 and transaminated to give scyllo-inosamine. After phosphorylation, the compound is transamidinated by arginine. The same procedure is repeated at the C-3 position. The streptose moiety is made from D-glucose via a dTDP-glucose pathway. The exact biosynthetic route for the N-methyl-L-glucosamine moiety is unknown, though the biosynthetic gene cluster have been proposed.

Modules complete in this genome
* dTDP-L-Rha biosynthesis, Glc-1P => dTDP-L-Rha (M00793)
